Pathway: RNA degradation - Ekhidna algicida
KEGG pathway ealg03018
Organism: Ekhidna algicida (Prokaryotes > Bacteria > Bacteroidota > Ekhidna)
Derived from the reference map by orthology, which does not show that the pathway is active here.
Only part of this genome's gene assignments is listed here.
Class: Genetic Information Processing > Folding, sorting and degradation

Genes:
rho (ACL8WY_07095): transcription termination factor Rho [K03628]
